Dopamine biosynthesis in Larus smithsonianus

Class: Catecholamine biosynthesis. Proteins placed by automatic annotation (unreviewed entries).

Other members. Genes: Th_0 (LARSMI_R01783, A0A852G015)
